Protein homeostasis > ubiquitin-proteasome system > 26S proteasome > 19S regulatory particle > non-ATPase components > regulatory component RPN9
Lactuca sativa, MapMan bin assignment (PLAZA 5.0)

Identifier: 19.2.5.2.2.8
Parent bin: Protein homeostasis > ubiquitin-proteasome system > 26S proteasome > 19S regulatory particle > non-ATPase components

Genes assigned to this bin (2):
- Lsat_1_v5_gn_6_73301
- Lsat_1_v5_gn_3_21060
